RNA polymerase - Halobacillus naozhouensis
KEGG pathway hnz03020
Organism: Halobacillus naozhouensis (Prokaryotes > Bacteria > Bacilli > Halobacillus)
The steps and any description are KEGG's general ones. This genome's genes are matched to them by orthology.
Class: Genetic Information Processing > Transcription

Genes:
* rpoB (P9989_00825): DNA-directed RNA polymerase subunit beta [K03043; EC 2.7.7.6]
* rpoC (P9989_00830): DNA-directed RNA polymerase subunit beta' [K03046; EC 2.7.7.6]
* P9989_01005: DNA-directed RNA polymerase subunit alpha [K03040; EC 2.7.7.6]
* rpoZ (P9989_10135): DNA-directed RNA polymerase subunit omega [K03060; EC 2.7.7.6]
* rpoE (P9989_18845): DNA-directed RNA polymerase subunit delta [K03048]
